Acetyl-CoA biosynthesis in Pararhizobium antarcticum

Class: Metabolic intermediate biosynthesis. Proteins placed by automatic annotation (unreviewed entries).

Sub-pathway: acetyl-CoA from acetate
Step 1 of 2: acetate kinase (EC 2.7.2.1). Genes: ackA (AX760_15980, A0A657LT53)
  acetate + ATP = acetyl phosphate + ADP [RHEA:11352]
